Clusters of the STRING functional association network
Organism: Rhodococcus rhodochrous

Mixed, incl. 2 iron, 2 sulfur cluster binding, and Reductase C-terminal: GCA_000716895_01090, GCA_000716895_02053, GCA_000716895_02609, GCA_000716895_03164, GCA_000716895_03165, GCA_000716895_03901, GCA_000716895_03902, GCA_000716895_03903, GCA_000716895_03904, GCA_000716895_03905, GCA_000716895_04059, GCA_000716895_04061, GCA_000716895_04062, GCA_000716895_04504, GCA_000716895_04556, GCA_000716895_04557, kshA-3, GCA_000716895_04733, kshB, GCA_000716895_05290, GCA_000716895_05569, GCA_000716895_05570, GCA_000716895_05571, GCA_000716895_05654, GCA_000716895_05655, GCA_000716895_05921, GCA_000716895_06064, GCA_000716895_06065, GCA_000716895_06077, GCA_000716895_06125, GCA_000716895_06380
Mixed, incl. 2 iron, 2 sulfur cluster binding, and Oxidoreductase activity, acting on paired donors, with incorporation or reduction of molecular oxygen, NAD(P)H as one donor, and incorporation of two atoms of oxygen into one donor: GCA_000716895_01090, GCA_000716895_02053, GCA_000716895_02609, GCA_000716895_03164, GCA_000716895_03165, GCA_000716895_04059, GCA_000716895_04061, GCA_000716895_04062, GCA_000716895_04504, GCA_000716895_04556, GCA_000716895_04557, kshA-3, GCA_000716895_04733, kshB, GCA_000716895_05290, GCA_000716895_05569, GCA_000716895_05570, GCA_000716895_05571, GCA_000716895_05654, GCA_000716895_05921, GCA_000716895_06064, GCA_000716895_06065, GCA_000716895_06077, GCA_000716895_06125, GCA_000716895_06380
Mixed, incl. Oxidoreductase FAD-binding domain, and Rieske [2Fe-2S] domain: GCA_000716895_02609, GCA_000716895_03164, GCA_000716895_04059, GCA_000716895_04061, GCA_000716895_04062, GCA_000716895_04556, GCA_000716895_04557, kshA-3, GCA_000716895_04733, kshB, GCA_000716895_05290, GCA_000716895_05654, GCA_000716895_05921, GCA_000716895_06064, GCA_000716895_06065, GCA_000716895_06077, GCA_000716895_06125, GCA_000716895_06380
Mixed, incl. Rieske-like [2Fe-2S] domain, and Nitric oxide dioxygenase activity: GCA_000716895_04059, GCA_000716895_04061, GCA_000716895_04062, GCA_000716895_04556, GCA_000716895_04557, GCA_000716895_04733, GCA_000716895_05290, GCA_000716895_05921, GCA_000716895_06064, GCA_000716895_06065, GCA_000716895_06077, GCA_000716895_06125, GCA_000716895_06380
Nitric oxide dioxygenase activity, and 2Fe-2S iron-sulfur cluster binding domain: GCA_000716895_04556, GCA_000716895_04557, GCA_000716895_04733, GCA_000716895_05921, GCA_000716895_06125
Mixed, incl. Reductase C-terminal, and 4Fe-4S single cluster domain of Ferredoxin I: GCA_000716895_03901, GCA_000716895_03902, GCA_000716895_03903, GCA_000716895_03904, GCA_000716895_03905
Mixed, incl. Ring hydroxylating beta subunit, and Class II Aldolase and Adducin N-terminal domain: GCA_000716895_01294, GCA_000716895_01295, GCA_000716895_01297, GCA_000716895_01298, GCA_000716895_01300
Mixed, incl. Globin, and Iron-dependent Transcriptional regulator: GCA_000716895_01641, GCA_000716895_02467, GCA_000716895_02468, GCA_000716895_06000, GCA_000716895_06204
Methionine metabolic process: metF, GCA_000716895_00666, metH, metK, GCA_000716895_02812
Mixed, incl. 4Fe-4S single cluster domain of Ferredoxin I, and Cytochrome P450: GCA_000716895_01115, GCA_000716895_01116, GCA_000716895_01117, GCA_000716895_01118, GCA_000716895_01119, GCA_000716895_01120, GCA_000716895_01121, GCA_000716895_01738, GCA_000716895_01739, GCA_000716895_01740, GCA_000716895_01741, GCA_000716895_01742, GCA_000716895_02085, GCA_000716895_02086, GCA_000716895_03383, GCA_000716895_05643, GCA_000716895_05644, GCA_000716895_06068, GCA_000716895_06266, GCA_000716895_06267, GCA_000716895_06396
Mixed, incl. 4Fe-4S single cluster domain of Ferredoxin I, and NAD-binding of NADP-dependent 3-hydroxyisobutyrate dehydrogenase: GCA_000716895_01115, GCA_000716895_01116, GCA_000716895_01117, GCA_000716895_01118, GCA_000716895_01119, GCA_000716895_01120, GCA_000716895_01121, GCA_000716895_02085, GCA_000716895_02086, GCA_000716895_03383, GCA_000716895_05643, GCA_000716895_05644, GCA_000716895_06068, GCA_000716895_06266, GCA_000716895_06267, GCA_000716895_06396
Mixed, incl. NAD-binding of NADP-dependent 3-hydroxyisobutyrate dehydrogenase, and DoxX: GCA_000716895_01115, GCA_000716895_01116, GCA_000716895_01117, GCA_000716895_01119, GCA_000716895_01120, GCA_000716895_01121
4Fe-4S single cluster domain of Ferredoxin I, and Cytochrome P450: GCA_000716895_01118, GCA_000716895_05643, GCA_000716895_05644, GCA_000716895_06068, GCA_000716895_06266, GCA_000716895_06267, GCA_000716895_06396
Mixed, incl. Rubredoxin-like zinc ribbon domain (DUF35_N), and 4Fe-4S single cluster domain: GCA_000716895_01738, GCA_000716895_01739, GCA_000716895_01740, GCA_000716895_01741, GCA_000716895_01742
Mixed, incl. Fumarylacetoacetate (FAA) hydrolase family, and 3-(3-hydroxy)phenylpropionate catabolic process: GCA_000716895_06148, GCA_000716895_06149, GCA_000716895_06150, GCA_000716895_06151, GCA_000716895_06152
Mixed, incl. Ring hydroxylating beta subunit, and Ring hydroxylating alpha subunit (catalytic domain): GCA_000716895_03402, GCA_000716895_03403, GCA_000716895_03404, GCA_000716895_03405, GCA_000716895_03406
Mixed, incl. Chloroalkane and chloroalkene degradation, and Aldo/keto reductase family: GCA_000716895_00887, GCA_000716895_00974, NCTC630_02248, GCA_000716895_01278, GCA_000716895_01585, GCA_000716895_01586, GCA_000716895_01587, GCA_000716895_01711, GCA_000716895_02001, GCA_000716895_02083, GCA_000716895_02181, GCA_000716895_02288, GCA_000716895_02365, GCA_000716895_02441, GCA_000716895_02442, GCA_000716895_02443, GCA_000716895_02444, GCA_000716895_02445, GCA_000716895_02594, GCA_000716895_02595, GCA_000716895_02925, GCA_000716895_02947, GCA_000716895_02952, GCA_000716895_03180, GCA_000716895_03181, GCA_000716895_03384, GCA_000716895_03428, GCA_000716895_03429, GCA_000716895_03481, GCA_000716895_03549, GCA_000716895_03550, GCA_000716895_03624, GCA_000716895_03778, GCA_000716895_04152, GCA_000716895_04370, GCA_000716895_04377, GCA_000716895_04378, GCA_000716895_04434, GCA_000716895_04660, GCA_000716895_04720, GCA_000716895_04905, GCA_000716895_05093, GCA_000716895_05118, GCA_000716895_05279, GCA_000716895_05483, GCA_000716895_05635, GCA_000716895_05876, GCA_000716895_05877, GCA_000716895_05929, GCA_000716895_06397
Mixed, incl. Naphthalene degradation, and Alcohol dehydrogenase (NADP+) activity: GCA_000716895_01278, GCA_000716895_01711, GCA_000716895_02001, GCA_000716895_02083, GCA_000716895_02288, GCA_000716895_02365, GCA_000716895_02441, GCA_000716895_02442, GCA_000716895_02443, GCA_000716895_02444, GCA_000716895_02445, GCA_000716895_02947, GCA_000716895_03180, GCA_000716895_03181, GCA_000716895_03384, GCA_000716895_03481, GCA_000716895_03778, GCA_000716895_04370, GCA_000716895_04660, GCA_000716895_05093, GCA_000716895_05279, GCA_000716895_05483, GCA_000716895_05876, GCA_000716895_05877, GCA_000716895_06397
Mixed, incl. Naphthalene degradation, and Alcohol dehydrogenase (NADP+) activity: GCA_000716895_01278, GCA_000716895_01711, GCA_000716895_02001, GCA_000716895_02083, GCA_000716895_02288, GCA_000716895_02365, GCA_000716895_03180, GCA_000716895_03181, GCA_000716895_03384, GCA_000716895_03481, GCA_000716895_03778, GCA_000716895_04370, GCA_000716895_04660, GCA_000716895_05093, GCA_000716895_05279, GCA_000716895_05483, GCA_000716895_05876, GCA_000716895_05877, GCA_000716895_06397
Naphthalene degradation, and Acyl-CoA reductase (LuxC): GCA_000716895_01278, GCA_000716895_02001, GCA_000716895_02083, GCA_000716895_02365, GCA_000716895_03778, GCA_000716895_04660, GCA_000716895_05093, GCA_000716895_05279, GCA_000716895_05876, GCA_000716895_05877, GCA_000716895_06397
Naphthalene degradation, and HI0933-like protein: GCA_000716895_02083, GCA_000716895_04660, GCA_000716895_05093, GCA_000716895_05279, GCA_000716895_06397
L-serine metabolic process, and D-isomer specific 2-hydroxyacid dehydrogenase, NAD binding domain: serB_1, GCA_000716895_01037, serC, GCA_000716895_03933, cysK_2, GCA_000716895_04812
Mixed, incl. Alcohol dehydrogenase (NADP+) activity, and Oxidoreductase activity, acting on paired donors, with incorporation or reduction of molecular oxygen, reduced iron-sulfur protein as one donor, and incorporation of one atom of oxygen: GCA_000716895_01711, GCA_000716895_02288, GCA_000716895_03384, GCA_000716895_03481, GCA_000716895_04370, GCA_000716895_05483
Mixed, incl. Terpene metabolic process, and Aldehyde dehydrogenase (NAD+) activity: GCA_000716895_02441, GCA_000716895_02442, GCA_000716895_02443, GCA_000716895_02444, GCA_000716895_02445, GCA_000716895_02947
Mixed, incl. Aldo/keto reductase family, and Inositol catabolic process: GCA_000716895_00887, GCA_000716895_00974, NCTC630_02248, GCA_000716895_01585, GCA_000716895_01586, GCA_000716895_01587, GCA_000716895_02181, GCA_000716895_02594, GCA_000716895_02595, GCA_000716895_02925, GCA_000716895_02952, GCA_000716895_03428, GCA_000716895_03429, GCA_000716895_03549, GCA_000716895_03550, GCA_000716895_03624, GCA_000716895_04152, GCA_000716895_04377, GCA_000716895_04378, GCA_000716895_04434, GCA_000716895_04720, GCA_000716895_04905, GCA_000716895_05118, GCA_000716895_05635, GCA_000716895_05929
Mixed, incl. Aldo/keto reductase family, and Inositol catabolic process: GCA_000716895_00974, NCTC630_02248, GCA_000716895_01585, GCA_000716895_01586, GCA_000716895_01587, GCA_000716895_02181, GCA_000716895_02594, GCA_000716895_02595, GCA_000716895_02925, GCA_000716895_02952, GCA_000716895_03549, GCA_000716895_03550, GCA_000716895_04377, GCA_000716895_04378, GCA_000716895_04434, GCA_000716895_04720, GCA_000716895_04905, GCA_000716895_05635, GCA_000716895_05929
Inositol catabolic process, and Aldo/keto reductase family: GCA_000716895_00974, GCA_000716895_01585, GCA_000716895_01586, GCA_000716895_01587, GCA_000716895_02181, GCA_000716895_02594, GCA_000716895_02595, GCA_000716895_02925, GCA_000716895_03549, GCA_000716895_03550, GCA_000716895_04720
Inositol catabolic process, and DegT/DnrJ/EryC1/StrS aminotransferase family: GCA_000716895_01585, GCA_000716895_01586, GCA_000716895_01587, GCA_000716895_02925, GCA_000716895_04720
Carboxylesterase family, and Aldo/keto reductase family: GCA_000716895_02952, GCA_000716895_04377, GCA_000716895_04378, GCA_000716895_04905, GCA_000716895_05635
Mixed, incl. FAD linked oxidases, C-terminal domain, and Catalase: GCA_000716895_00887, GCA_000716895_03428, GCA_000716895_03429, GCA_000716895_03624, GCA_000716895_04152, GCA_000716895_05118
Mixed, incl. Shikimate metabolic process, and Xylose isomerase-like TIM barrel: GCA_000716895_01906, GCA_000716895_01907, GCA_000716895_01908, GCA_000716895_01909, GCA_000716895_02831, GCA_000716895_02832, GCA_000716895_02833, GCA_000716895_02834, GCA_000716895_02835, GCA_000716895_02836, GCA_000716895_02837, GCA_000716895_02838, GCA_000716895_02839
Mixed, incl. Inositol 2-dehydrogenase activity, and Shikimate metabolic process: GCA_000716895_02831, GCA_000716895_02832, GCA_000716895_02833, GCA_000716895_02834, GCA_000716895_02835, GCA_000716895_02836
Mixed, incl. HxlR-like helix-turn-helix, and Antibiotic biosynthesis monooxygenase: GCA_000716895_00705, GCA_000716895_00706, GCA_000716895_00707, GCA_000716895_05809, GCA_000716895_05810, GCA_000716895_05811
Mixed, incl. Helix-turn-helix XRE-family like proteins, and Aldo/keto reductase family: GCA_000716895_00914, GCA_000716895_00915, GCA_000716895_01676, GCA_000716895_01697, GCA_000716895_01709, GCA_000716895_02333, GCA_000716895_02334, GCA_000716895_02351, GCA_000716895_02352, GCA_000716895_02353, GCA_000716895_02354, GCA_000716895_04203
Mixed, incl. Aldo-keto reductase (NADP) activity, and L-ascorbic acid biosynthetic process: GCA_000716895_01676, GCA_000716895_01697, GCA_000716895_02333, GCA_000716895_02334, GCA_000716895_02354
Mixed, incl. Arabinose-binding domain of AraC transcription regulator, N-term, and Mycothiol maleylpyruvate isomerase N-terminal domain: GCA_000716895_04233, GCA_000716895_04234, GCA_000716895_04235, GCA_000716895_04236, GCA_000716895_04237
Mixed, incl. Ectoine metabolic process, and Threonine metabolic process: GCA_000716895_00260, asn1, GCA_000716895_01718, GCA_000716895_01927, GCA_000716895_01928, GCA_000716895_01929, GCA_000716895_03520, GCA_000716895_04277, GCA_000716895_04681, lysC, GCA_000716895_06216, GCA_000716895_06218, GCA_000716895_06225, GCA_000716895_06226, GCA_000716895_06232, GCA_000716895_06233, GCA_000716895_06234, GCA_000716895_06235, GCA_000716895_06236, GCA_000716895_06238
Ectoine metabolic process, and Amino acid kinase activity: GCA_000716895_00260, asn1, GCA_000716895_01927, GCA_000716895_01928, GCA_000716895_01929, GCA_000716895_03520, GCA_000716895_04277, GCA_000716895_04681, lysC, GCA_000716895_06238
Ectoine biosynthetic process, and Ectoine catabolic process: GCA_000716895_01927, GCA_000716895_01928, GCA_000716895_01929, GCA_000716895_03520, GCA_000716895_04681
Diaminopimelate biosynthesis: GCA_000716895_01843, GCA_000716895_03687, dapB, asd, GCA_000716895_05969
